Arginine biosynthesis in Agromyces aureus AR33

Genome GCF_001660485.1 (Actinomycetota); 12 of 12 orthologous groups present.

- ArgA, N-acetylglutamate synthase (COG1246; EC 2.3.1.1): ATC03_RS04105 (WP_067873445.1, 161 aa), ATC03_RS07200 (WP_067874936.1, 263 aa), ATC03_RS15760 (WP_227820129.1, 169 aa)
  L-glutamate + acetyl-CoA = N-acetyl-L-glutamate + CoA + H(+)
- ArgJ, Glutamate N-acetyltransferase (ornithine transacetylase) (COG1364; EC 2.3.1.1;EC 2.3.1.35): ATC03_RS12475 (WP_067877526.1, 383 aa)
  L-glutamate + acetyl-CoA = N-acetyl-L-glutamate + CoA + H(+); N(2)-acetyl-L-ornithine + L-glutamate = N-acetyl-L-glutamate + L-ornithine
- ArgB, N-acetylglutamate kinase (COG0548; EC 2.7.2.8): ATC03_RS12470 (WP_067882096.1, 303 aa)
  N-acetyl-L-glutamate + ATP = N-acetyl-L-glutamyl 5-phosphate + ADP
- ArgC, N-acetyl-gamma-glutamylphosphate reductase (COG0002; EC 1.2.1.38): ATC03_RS12480 (WP_067877529.1, 347 aa)
  N-acetyl-L-glutamate 5-semialdehyde + phosphate + NADP(+) = N-acetyl-L-glutamyl 5-phosphate + NADPH + H(+)
- ArgD, Acetylornithine aminotransferase (COG0160; EC 2.6.1.11): ATC03_RS02640 (WP_067872792.1, 455 aa), ATC03_RS02940 (WP_084003238.1, 470 aa), ATC03_RS03940 (WP_067873362.1, 422 aa), ATC03_RS13405 (WP_067878004.1, 458 aa), ATC03_RS16975 (WP_067879692.1, 981 aa)
  N(2)-acetyl-L-ornithine + 2-oxoglutarate = N-acetyl-L-glutamate 5-semialdehyde + L-glutamate
- ArgD, Acetylornithine aminotransferase (COG4992; EC 2.6.1.11;EC 2.6.1.17): ATC03_RS12465 (WP_074401037.1, 407 aa)
  N(2)-acetyl-L-ornithine + 2-oxoglutarate = N-acetyl-L-glutamate 5-semialdehyde + L-glutamate; N-succinyl-(2S,6S)-2,6-diaminopimelate + 2-oxoglutarate = (S)-2-succinylamino-6-oxoheptanedioate + L-glutamate
- ArgE, Acetylornithine deacetylase (COG0624; EC 3.5.1.16): ATC03_RS02515 (WP_227820210.1, 472 aa), ATC03_RS03010 (WP_067872944.1, 451 aa), ATC03_RS06490 (WP_084003344.1, 461 aa), ATC03_RS07395 (WP_067875037.1, 363 aa), ATC03_RS10120 (WP_084003419.1, 453 aa), ATC03_RS10350 (WP_067876513.1, 476 aa)
  N(2)-acetyl-L-ornithine + H2O = L-ornithine + acetate
- CarA, Carbamoylphosphate synthase small subunit (COG0505; EC 6.3.5.5): ATC03_RS09520 (WP_179947910.1, 385 aa)
  hydrogencarbonate + L-glutamine + 2 ATP + H2O = carbamoyl phosphate + L-glutamate + 2 ADP + phosphate + 2 H(+)
- CarB, Carbamoylphosphate synthase large subunit (COG0458; EC 6.3.5.5): ATC03_RS09525 (WP_067876090.1, 1095 aa)
  hydrogencarbonate + L-glutamine + 2 ATP + H2O = carbamoyl phosphate + L-glutamate + 2 ADP + phosphate + 2 H(+)
- ArgF, Ornithine carbamoyltransferase (COG0078; EC 2.1.3.3): ATC03_RS12460 (WP_084003468.1, 332 aa)
  carbamoyl phosphate + L-ornithine = L-citrulline + phosphate + H(+)
- ArgG, Argininosuccinate synthase (COG0137; EC 6.3.4.5): ATC03_RS18025 (WP_067880193.1, 475 aa)
  L-citrulline + L-aspartate + ATP = 2-(N(omega)-L-arginino)succinate + AMP + diphosphate + H(+)
- ArgH, Argininosuccinate lyase (COG0165; EC 4.3.2.1): ATC03_RS12455 (WP_067877524.1, 483 aa)
  2-(N(omega)-L-arginino)succinate = fumarate + L-arginine
